EMBL GEMs Sphingobium herbicidovorans MH: Murein Recycling
Organism: Sphingobium herbicidovorans MH
28 reactions and 17 genes.
The model file names no subsystems; reactions are grouped by the subsystem or pathway that their identifiers have in BiGG, VMH, KEGG or MetaCyc, so a group may be only a fragment of its pathway.

1. Murein D,D-endopeptidase (murein4px4px4p) (periplasm) (MDDEP4pp)
   H2O + Three disacharide linked murein units (tetrapeptide crosslinked tetrapeptide (A2pm->D-ala) & tetrapeptide corsslinked tetrapeptide (A2pm->D-ala)) (middle of chain) => Three disacharide linked murein units (tetrapeptide crosslinked tetrapeptide (A2pm->D-ala), one uncrosslinked tetrapaptide) (middle of chain)  (periplasm)

2. Murein lytic transglycosylase (murein4px4p4p) (periplasm) (MLTGY4pp)
   Three disacharide linked murein units (tetrapeptide crosslinked tetrapeptide (A2pm->D-ala), one uncrosslinked tetrapaptide) (middle of chain) => N-Acetyl-D-glucosamine(anhydrous)N-Acetylmuramyl-tetrapeptide + Two disacharide linked murein units, tetrapeptide corsslinked tetrapeptide (A2pm->D-ala) (middle of chain)  (periplasm)
   Genes: WP_037464653.1 or WP_037465130.1 or WP_037468696.1 or WP_081570626.1

3. N-Acetyl-D-glucosamine(anhydrous)N-Acetylmuramyl-tetrapeptide amidase (periplasm) (AGM4PApp)
   N-Acetyl-D-glucosamine(anhydrous)N-Acetylmuramyl-tetrapeptide + H2O => L-alanine-D-glutamate-meso-2,6-diaminoheptanedioate-D-alanine + N-Acetyl-D-glucosamine(anhydrous)N-Acetylmuramic acid  (periplasm)
   Genes: WP_037467762.1

4. Tetrapeptide (LalaDgluMdapDala) transport via ABC system (periplasm) (4PEPTabcpp)
   ATP [cytosol] + H2O [cytosol] + L-alanine-D-glutamate-meso-2,6-diaminoheptanedioate-D-alanine [periplasm] => L-alanine-D-glutamate-meso-2,6-diaminoheptanedioate-D-alanine [cytosol] + ADP [cytosol] + H+ [cytosol] + Phosphate [cytosol]

5. Tetrapeptide L,D-carboxypeptidase (4PCP)
   L-alanine-D-glutamate-meso-2,6-diaminoheptanedioate-D-alanine + H2O => L-alanine-D-glutamate-meso-2,6-diaminoheptanedioate + D-Alanine  (cytosol)
   Genes: WP_037464665.1

6. L-alanyl-gamma-D-glutamyl-meso-diaminopimelate hydrolase (LADGMDH)
   L-alanine-D-glutamate-meso-2,6-diaminoheptanedioate + H2O => Meso-2,6-Diaminoheptanedioate + L-alanine-D-glutamate  (cytosol)

7. L-alanyl-gamma-glutamate epimerase (ALAGLUE), EC 5.1.1.20
   L-alanine-D-glutamate <=> L-alanine-L-glutamate  (cytosol)
   Genes: WP_037467786.1

8. L-alanyl-gamma-L-glutamate peptidase (LALGP), EC 3.4.13.18
   L-alanine-L-glutamate + H2O => L-Alanine + L-Glutamate  (cytosol)

9. UDP-N-acetylmuramate:L-alanyl-gamma-D-glutamyl-meso-diaminopimelate ligase (UM3PL)
   L-alanine-D-glutamate-meso-2,6-diaminoheptanedioate + ATP + UDP-N-acetylmuramate => ADP + H+ + Phosphate + UDP-N-acetylmuramoyl-L-alanyl-D-gamma-glutamyl-meso-2,6-diaminopimelate  (cytosol)

10. GlcNAc-anhMurNAc transport in via proton symport (periplasm) (AGMt2pp)
   N-Acetyl-D-glucosamine(anhydrous)N-Acetylmuramic acid [periplasm] + H+ [periplasm] => N-Acetyl-D-glucosamine(anhydrous)N-Acetylmuramic acid [cytosol] + H+ [cytosol]
   Genes: WP_037465681.1

11. N-Acetyl-D-glucosamine(anhydrous)N-Acetylmuramyl beta -1,4-N-acetylglucosaminidase (AGMH)
   N-Acetyl-D-glucosamine(anhydrous)N-Acetylmuramic acid + H2O => N-Acetyl-D-glucosamine + 1,6-anhydrous-N-Acetylmuramate  (cytosol)
   Genes: WP_037462488.1

12. N-acetylglucosamine kinase (ACGAMK), EC 2.7.1.59
   N-Acetyl-D-glucosamine + ATP => N-Acetyl-D-glucosamine 6-phosphate + ADP + H+  (cytosol)

13. 1,6-anhydrous-N-Acetylmuramate kinase (ANHMK)
   1,6-anhydrous-N-Acetylmuramate + ATP + H2O => N-acetylmuramate 6-phosphate + ADP + H+  (cytosol)
   Genes: WP_037463106.1

14. GlcNAc-anhMurNAc tetrapeptide transport in via proton symport (periplasm) (AGM4Pt2pp)
   N-Acetyl-D-glucosamine(anhydrous)N-Acetylmuramyl-tetrapeptide [periplasm] + H+ [periplasm] => N-Acetyl-D-glucosamine(anhydrous)N-Acetylmuramyl-tetrapeptide [cytosol] + H+ [cytosol]
   Genes: WP_037465681.1

15. N-Acetyl-D-glucosamine(anhydrous)N-Acetylmuramyl-tetrapeptide amidase (AGM4PA)
   N-Acetyl-D-glucosamine(anhydrous)N-Acetylmuramyl-tetrapeptide + H2O => L-alanine-D-glutamate-meso-2,6-diaminoheptanedioate-D-alanine + N-Acetyl-D-glucosamine(anhydrous)N-Acetylmuramic acid  (cytosol)
   Genes: WP_037464772.1

16. N-Acetyl-D-glucosamine(anhydrous)N-Acetylmuramyl-tetrapeptide L,D-carboxypeptidase (AGM4PCP)
   N-Acetyl-D-glucosamine(anhydrous)N-Acetylmuramyl-tetrapeptide + H2O => D-Alanine + N-Acetyl-D-glucosamine(anhydrous)N-Acetylmuramyl-tripeptide  (cytosol)
   Genes: WP_037464665.1

17. N-Acetyl-D-glucosamine(anhydrous)N-Acetylmuramyl-tripeptide amidase (AGM3PA)
   N-Acetyl-D-glucosamine(anhydrous)N-Acetylmuramyl-tripeptide + H2O => L-alanine-D-glutamate-meso-2,6-diaminoheptanedioate + N-Acetyl-D-glucosamine(anhydrous)N-Acetylmuramic acid  (cytosol)
   Genes: WP_037464772.1

18. N-Acetyl-D-glucosamine(anhydrous)N-Acetylmuramyl-tripeptide beta -1,4-N-acetylglucosaminidase (AGM3PH)
   N-Acetyl-D-glucosamine(anhydrous)N-Acetylmuramyl-tripeptide + H2O => N-Acetyl-D-glucosamine + 1,6-anhydrous-N-Acetylmuramyl-tripeptide  (cytosol)
   Genes: WP_037462488.1

19. Anhydrous-N-Acetylmuramyl-tripeptide amidase (AM3PA)
   1,6-anhydrous-N-Acetylmuramyl-tripeptide + H2O => L-alanine-D-glutamate-meso-2,6-diaminoheptanedioate + 1,6-anhydrous-N-Acetylmuramate  (cytosol)
   Genes: WP_037464772.1

20. N-Acetyl-D-glucosamine(anhydrous)N-Acetylmuramyl-tetrapeptide beta -1,4-N-acetylglucosaminidase (AGM4PH)
   N-Acetyl-D-glucosamine(anhydrous)N-Acetylmuramyl-tetrapeptide + H2O => N-Acetyl-D-glucosamine + 1,6-anhydrous-N-Acetylmuramyl-tetrapeptide  (cytosol)
   Genes: WP_037462488.1

21. Anhydrous-N-Acetylmuramyl-tetrapeptide amidase (AM4PA)
   1,6-anhydrous-N-Acetylmuramyl-tetrapeptide + H2O => L-alanine-D-glutamate-meso-2,6-diaminoheptanedioate-D-alanine + 1,6-anhydrous-N-Acetylmuramate  (cytosol)
   Genes: WP_037464772.1

22. Anhydrous-N-Acetylmuramyl-tetrapeptide L,D-carboxypeptidase (AM4PCP)
   1,6-anhydrous-N-Acetylmuramyl-tetrapeptide + H2O => D-Alanine + 1,6-anhydrous-N-Acetylmuramyl-tripeptide  (cytosol)
   Genes: WP_037464665.1

23. Murein D,D-endopeptidase (murein4px4p) (periplasm) (MDDEP1pp)
   H2O + Two disacharide linked murein units, tetrapeptide corsslinked tetrapeptide (A2pm->D-ala) (middle of chain) => Two linked disacharide tetrapeptide murein units (uncrosslinked, middle of chain)  (periplasm)

24. Murein lytic transglycosylase (murein4p4p) (periplasm) (MLTGY1pp)
   Two linked disacharide tetrapeptide murein units (uncrosslinked, middle of chain) => 2 N-Acetyl-D-glucosamine(anhydrous)N-Acetylmuramyl-tetrapeptide  (periplasm)
   Genes: WP_037464653.1 or WP_037465130.1 or WP_037468696.1 or WP_081570626.1

25. Murein L,D-endopeptidase (murein5px3p) (periplasm) (MLDEP2pp)
   H2O + Two disacharide linked murein units, pentapeptide corsslinked tripeptide (A2pm->A2pm) (middle of chain) => Two linked disacharide pentapeptide and tripeptide murein units (uncrosslinked, middle of chain)  (periplasm)
   Genes: WP_037461668.1 or WP_037462123.1 or WP_037462323.1 or WP_037465419.1 or WP_037466656.1 or WP_094182600.1

26. Murein lytic transglycosylase (murein4p3p) (periplasm) (MLTGY2pp)
   Two linked disacharide tetrapeptide and tripeptide murein units (uncrosslinked, middle of chain) => N-Acetyl-D-glucosamine(anhydrous)N-Acetylmuramyl-tripeptide + N-Acetyl-D-glucosamine(anhydrous)N-Acetylmuramyl-tetrapeptide  (periplasm)
   Genes: WP_037464653.1 or WP_037465130.1 or WP_037468696.1 or WP_081570626.1

27. GlcNAc-anhMurNAc tripeptide transport in via proton symport (periplasm) (AGM3Pt2pp)
   N-Acetyl-D-glucosamine(anhydrous)N-Acetylmuramyl-tripeptide [periplasm] + H+ [periplasm] => N-Acetyl-D-glucosamine(anhydrous)N-Acetylmuramyl-tripeptide [cytosol] + H+ [cytosol]
   Genes: WP_037465681.1

28. Murein lytic transglycosylase (murein3p3p) (periplasm) (MLTGY3pp)
   Two linked disacharide tripeptide murein units (uncrosslinked, middle of chain) => 2 N-Acetyl-D-glucosamine(anhydrous)N-Acetylmuramyl-tripeptide  (periplasm)
   Genes: WP_037464653.1 or WP_037465130.1 or WP_037468696.1 or WP_081570626.1